Pathway: Sulfur metabolism - Runella rosea
KEGG pathway run00920
Organism: Runella rosea (Prokaryotes > Bacteria > Bacteroidota > Runella)
Projected from a reference pathway through KEGG orthologs, so not all of it need apply to this organism.
Class: Metabolism > Energy metabolism

Assimilatory sulfate reduction, sulfate => H2S (module M00176, partly present)
1) Sulfate <=> Adenylyl sulfate. ATP + Sulfate <=> Diphosphate + Adenylyl sulfate (R00529, EC 2.7.7.4). Catalysed by sulfate adenylyltransferase subunit 1: DR864_19455; sulfate adenylyltransferase subunit 2: DR864_19450.
2) Adenylyl sulfate => 3'-Phosphoadenylyl sulfate. Reaction R00509. No gene is listed for this step.
3) 3'-Phosphoadenylyl sulfate => Sulfite. Thioredoxin + 3'-Phosphoadenylyl sulfate <=> Thioredoxin disulfide + Sulfite + Adenosine 3',5'-bisphosphate (R02021, EC 1.8.4.8). Catalysed by phosphoadenosine phosphosulfate reductase: DR864_19445.
4) Sulfite <=> Hydrogen sulfide. Hydrogen sulfide + 6 Oxidized ferredoxin + 3 H2O <=> Sulfite + 6 Reduced ferredoxin + 6 H+ (R00859, EC 1.8.7.1). Catalysed by sulfite reductase (ferredoxin): DR864_13090.

Further reactions
* L-Serine => O-Acetyl-L-serine. L-Serine + Acetyl-CoA <=> O-Acetyl-L-serine + CoA (R00586, EC 2.3.1.30). Catalysed by serine O-acetyltransferase: DR864_03970.
* Thiosulfate => Tetrathionate. 2 Thiosulfate + 2 Ferricytochrome c <=> Tetrathionate + 2 Ferrocytochrome c (R00029, EC 1.8.2.2). Catalysed by thiosulfate dehydrogenase: DR864_29555.
* Thiosulfate => Sulfate. Thiosulfate + 5 H2O + 8 Ferricytochrome c <=> 2 Sulfate + 8 Ferrocytochrome c + 10 H+ (R10151). Catalysed by S-sulfosulfanyl-L-cysteine sulfohydrolase: DR864_29545.
* 3'-Phosphoadenylyl sulfate => Adenylyl sulfate. 3'-Phosphoadenylyl sulfate + H2O <=> Adenylyl sulfate + Orthophosphate (R00508, EC 3.1.3.7). Catalysed by bifunctional oligoribonuclease and PAP phosphatase NrnA: DR864_20625.
* Sulfite => Sulfate. Sulfite + Oxygen + H2O <=> Sulfate + Hydrogen peroxide (R00533, EC 1.8.3.1). Catalysed by sulfite oxidase: DR864_13950.
* O-Succinyl-L-homoserine + Hydrogen sulfide => Succinate + L-Homocysteine. O-Succinyl-L-homoserine + Hydrogen sulfide <=> L-Homocysteine + Succinate (R01288, EC 2.5.1.48, 2.5.1.-). Catalysed by cystathionine gamma-synthase: DR864_04885; O-succinylhomoserine sulfhydrylase: DR864_19430.
* Thiosulfate => Sulfite. Thiosulfate + Cyanide ion <=> Sulfite + Thiocyanate (R01931, EC 2.8.1.1). Catalysed by thiosulfate/3-mercaptopyruvate sulfurtransferase: DR864_00550.
* L-Homoserine => O-Succinyl-L-homoserine. Succinyl-CoA + L-Homoserine <=> CoA + O-Succinyl-L-homoserine (R01777, EC 2.3.1.46). Catalysed by homoserine O-acetyltransferase/O-succinyltransferase: metX (DR864_27570).
